13-LOX and 13-HPL pathway

Organism: Aegilops tauschii
Source: Plant Reactome R-ATA-1119618; GO: lipoxygenase pathway (GO:0019372)

Inferred computationally, by protein orthology, from the curated rice pathway; names of forms and residue numbers follow that pathway's proteins.

Parent pathway: Secondary metabolism

Steps (the source gives no order):

Step 1: Lipoxygenase
Reaction: LINA + O2 => 13-HPOD
Compartment: cytosol
Where:
  LINA = linoleic acid
  13-HPOD = 13(S)-HPODE

Step 2: O2+linolenate->13-HPOT
Reaction: ALA + O2 => 13-HPOT
Compartment: cytosol
Enzyme or catalyst: Linoleate 13S-lipoxygenase., linoleate 13S-lipoxygenase activity (EC 1.13.11.12)
Where:
  ALA = alpha-linolenic acid
  13-HPOT = (9Z,11E,13S,15Z)-13-hydroperoxyoctadeca-9,11,15-trienoic acid
  Linoleate 13S-lipoxygenase. = any of AET4Gv20713600, LOC109763690, LOC109766344, Homologues of lipoxygenase (LOC_OS08G39850.1), Homologues of lipoxygenase 2.1 (LOC_OS12G37260.1)
  Homologues of lipoxygenase (LOC_OS08G39850.1) = any of AET4Gv20820100, LOC109731694
  Homologues of lipoxygenase 2.1 (LOC_OS12G37260.1) = any of AET5Gv20107000, LOC109734703, LOC109782110
Follows, from another pathway: a phosphatidylcholine+H2O->a 1-acyl-2-lyso-glycerophosphocholine+linolenate (in Jasmonic acid biosynthesis)

Genes (8): AET4Gv20713600, AET4Gv20820100, AET5Gv20107000, LOC109731694, LOC109734703, LOC109763690, LOC109766344, LOC109782110